Phytohormone action > signalling peptides > NCRP (non-cysteine-rich-peptide) category > TDL-peptide activity > TDL-peptide receptor (EMS1/MSP1)
Amborella trichopoda, MapMan bin assignment (PLAZA 5.0)

Identifier: 11.10.1.7.2
Parent bin: Phytohormone action > signalling peptides > NCRP (non-cysteine-rich-peptide) category > TDL-peptide activity

Genes assigned to this bin (2):
- ATR0680G413
- ATR1147G009
